Glycerol degradation via glycerol kinase pathway in Rhodococcus spelaei

Class: Polyol metabolism. Proteins placed by automatic annotation (unreviewed entries).

Sub-pathway: sn-glycerol 3-phosphate from glycerol
Step 1 of 1: glycerol kinase (EC 2.7.1.30). Genes: glpK (FK531_19225, A0A541B1C9)
  glycerol + ATP = sn-glycerol 3-phosphate + ADP + H(+) [RHEA:21644]
